# Chloroalkane and chloroalkene degradation - Brucepastera parasyntrophica
KEGG pathway bpaa00625
Organism: Brucepastera parasyntrophica (Prokaryotes > Bacteria > Spirochaetota > Brucepastera)
Genes are placed on KEGG's reference pathway by orthology. The organism may not use every step.
Class: Metabolism > Xenobiotics biodegradation and metabolism

[Reactions]
- Chloroacetaldehyde => Chloroacetic acid. Chloroacetaldehyde + NAD+ + H2O <=> Chloroacetic acid + NADH + H+ (R05286, EC 1.2.1.3). Catalysed by aldehyde dehydrogenase (NAD+): K7I13_09850.
- Chloroacetic acid => Glycolate. Chloroacetic acid + H2O <=> Glycolate + Hydrochloric acid (R05287, EC 3.8.1.2). Catalysed by 2-haloacid dehalogenase: K7I13_09525.
- trans-3-Chloro-2-propene-1-ol => trans-3-Chloroallyl aldehyde. trans-3-Chloro-2-propene-1-ol + NAD+ <=> trans-3-Chloroallyl aldehyde + NADH + H+ (R05233, EC 1.1.1.1). Catalysed by acetaldehyde dehydrogenase / alcohol dehydrogenase: adhE (K7I13_00435).
- trans-3-Chloroallyl aldehyde => trans-3-Chloroacrylic acid. trans-3-Chloroallyl aldehyde + H2O <=> trans-3-Chloroacrylic acid + 2 H+ (R05237, EC 1.2.1.3). Catalysed by aldehyde dehydrogenase (NAD+): K7I13_09850.
- cis-3-Chloro-2-propene-1-ol => cis-3-Chloroallyl aldehyde. cis-3-Chloro-2-propene-1-ol + NAD+ <=> cis-3-Chloroallyl aldehyde + NADH + H+ (R05234, EC 1.1.1.1). Catalysed by acetaldehyde dehydrogenase / alcohol dehydrogenase: adhE.
- cis-3-Chloroallyl aldehyde => cis-3-Chloroacrylic acid. cis-3-Chloroallyl aldehyde + H2O <=> cis-3-Chloroacrylic acid + 2 H+ (R05238, EC 1.2.1.3). Catalysed by aldehyde dehydrogenase (NAD+): K7I13_09850.
